L-alanine degradation via transaminase pathway in Komagataella phaffii GS115

Class: Amino-acid degradation. Proteins placed by automatic annotation (unreviewed entries).

Other members. Genes: PAS_chr3_0482 (C4R4P4)
